Organism: Pontixanthobacter gangjinensis. Proteins placed by automatic annotation (unreviewed entries).

Other members. Genes: GRI36_07000 (A0A6I4SP67)

Pathway: methylamine degradation (one-carbon metabolism) in Pontixanthobacter gangjinensis.
